# Protein translocation > chloroplast > inner envelope TIC translocation system > redox regulon complex

Organism: Triticum dicoccoides
Source: MapMan bin assignment (PLAZA 5.0)

Protein translocation > chloroplast > inner envelope TIC translocation system > redox regulon complex > component Tic32 (2):
- TRIDC4AG047240
- TRIDC4BG001420

Protein translocation > chloroplast > inner envelope TIC translocation system > redox regulon complex > component Tic55 (4):
LOC119318272 LOC119323286 TRIDC2BG010290 TRIDC4BG036140

Protein translocation > chloroplast > inner envelope TIC translocation system > redox regulon complex > component Tic62 (2):
TRIDC5AG040870, LOC119310880

Identifier: 23.1.3.5
Parent bin: Protein translocation > chloroplast > inner envelope TIC translocation system
Child terms with annotated genes: Protein translocation > chloroplast > inner envelope TIC translocation system > redox regulon complex > component Tic32 (2); Protein translocation > chloroplast > inner envelope TIC translocation system > redox regulon complex > component Tic55 (4); Protein translocation > chloroplast > inner envelope TIC translocation system > redox regulon complex > component Tic62 (2)
